A KEGG organism pathway
Organism: Mucilaginibacter celer (Prokaryotes > Bacteria > Bacteroidota > Mucilaginibacter)
Projected from a reference pathway through KEGG orthologs, so not all of it need apply to this organism.

[Reactions]
* Cyclohexane-1-carboxylate => trans-4-Hydroxycyclohexanecarboxylate. Cyclohexane-1-carboxylate + 2 Reduced ferredoxin + Oxygen + 2 H+ <=> trans-4-Hydroxycyclohexanecarboxylate + 2 Oxidized ferredoxin + H2O (R13327, EC 1.14.15.40). Catalysed by ferredoxin, 2Fe-2S: HYN43_013915, HYN43_021340.
* Catechol => 2-Hydroxymuconate semialdehyde. Catechol + Oxygen <=> 2-Hydroxymuconate semialdehyde (R00816, EC 1.13.11.2). Catalysed by catechol 2,3-dioxygenase: HYN43_017830.
* 2-Hydroxymuconate <=> gamma-Oxalocrotonate (R03966, EC 5.3.2.6). Catalysed by 4-oxalocrotonate tautomerase: HYN43_022665.
* Glutaryl-CoA => Crotonoyl-CoA. Glutaryl-CoA + Electron-transferring flavoprotein <=> Crotonoyl-CoA + Reduced electron-transferring flavoprotein + CO2 (R02488, EC 1.3.8.6). Catalysed by glutaryl-CoA dehydrogenase: HYN43_012010.
* (S)-3-Hydroxybutanoyl-CoA => Acetoacetyl-CoA. (S)-3-Hydroxybutanoyl-CoA + NADP+ <=> Acetoacetyl-CoA + NADPH + H+ (R01976, EC 1.1.1.157). Catalysed by 3-hydroxybutyryl-CoA dehydrogenase: HYN43_012855.
* Acetoacetyl-CoA => Acetyl-CoA. 2 Acetyl-CoA <=> CoA + Acetoacetyl-CoA (R00238, EC 2.3.1.9). Catalysed by acetyl-CoA C-acetyltransferase: HYN43_013455.
* 3-Sulfocatechol => 2-Hydroxymuconate. 3-Sulfocatechol + Oxygen + H2O <=> 2-Hydroxymuconate + Sulfite (R07795, EC 1.13.11.2). Catalysed by catechol 2,3-dioxygenase: HYN43_017830.

This pathway is Benzoate degradation - Mucilaginibacter celer.
KEGG pathway muh00362
Class: Metabolism > Xenobiotics biodegradation and metabolism
